Organism: Ferruginivarius sediminum. Proteins placed by automatic annotation (unreviewed entries).

Sub-pathway: L-ectoine from L-aspartate 4-semialdehyde
Step 1 of 3: diaminobutyrate--2-oxoglutarate transaminase (EC 2.6.1.76). Genes: ectB (DRB17_00545, A0A369TH52)
  L-2,4-diaminobutanoate + 2-oxoglutarate = L-aspartate 4-semialdehyde + L-glutamate [RHEA:11160]
Step 2 of 3: diaminobutyrate acetyltransferase (EC 2.3.1.178). Genes: ectB (DRB17_10690, A0A369TBP6), ectA (DRB17_00540, A0A369TGG6)
  L-2,4-diaminobutanoate + acetyl-CoA = (2S)-4-acetamido-2-aminobutanoate + CoA + H(+) [RHEA:16901]
Step 3 of 3: ectoine synthase (EC 4.2.1.108). Genes: ectC (DRB17_08835, A0A369TAI7), ectC (DRB17_00550, A0A369TLD5)
  (2S)-4-acetamido-2-aminobutanoate = L-ectoine + H2O [RHEA:17281]

Pathway: ectoine biosynthesis (amine and polyamine biosynthesis) in Ferruginivarius sediminum.
